MapMan bin: Protein biosynthesis > organelle machinery > plastidial ribosome > large ribosomal subunit proteome > component psRPL29
Species: Lupinus albus
Database: MapMan bin assignment (PLAZA 5.0)
Identifier: 17.7.2.1.25
Parent bin: Protein biosynthesis > organelle machinery > plastidial ribosome > large ribosomal subunit proteome

Genes assigned to this bin (2):
- Lalb_Chr07g0185191
- Lalb_Chr12g0203881
